Organism: Davidia involucrata
Source: MapMan bin assignment (PLAZA 5.0)

Genes assigned to this bin (1):
- Dinv28983

MapMan bin: DNA damage response > DNA damage sensing and signalling > DNA damage checkpoint activation > 9-1-1 DNA damage sensor complex > component RAD1-LIKE
Identifier: 14.1.3.2.2
Parent bin: DNA damage response > DNA damage sensing and signalling > DNA damage checkpoint activation > 9-1-1 DNA damage sensor complex
